GALNS
Organism: Homo sapiens

Predicted complexes listed under this subunit:
ARSA, GALNS [hu.MAP2]
ARSA, GALNS, SUMF1 [hu.MAP2, hu.MAP3]